Novosphingobium sp. EMRT-2
==========================

Carbohydrate-active enzymes of this genome, by CAZy family (locus or protein name [GenBank protein]).
Taxonomy ID: 2571749
Lineage: cellular organisms; Bacteria; Pseudomonadati; Pseudomonadota; Alphaproteobacteria; Sphingomonadales; Sphingomonadaceae; Novosphingobium; unclassified Novosphingobium
Glycoside Hydrolases (GH) in 42 proteins; GlycosylTransferases (GT) in 44 proteins; Polysaccharide Lyases (PL) in 1 proteins; Carbohydrate Esterases (CE) in 4 proteins; Carbohydrate-Binding Modules (CBM) in 6 proteins

GH1
  FA702_17845 [QCI95638.1]
  FA702_18270 [QCI95642.1]
GH2
  FA702_18510 [QCI95673.1]
GH3
  FA702_20230 [QCI96211.1]
  FA702_20825 [QCI96064.1]
  FA702_06990 (NagZ) [QCI93322.1]
GH8
  FA702_20220 (fragment) [QCI95957.1]
GH12
  FA702_05890 [QCI93129.1]
GH13
  FA702_02380 [QCI92511.1]
GH18+CE4+GT2
  FA702_12580 [QCI94295.1]
GH23
  FA702_00520 [QCI92199.1]
  FA702_03570 [QCI95254.1]
  FA702_06075 [QCI93161.1]
  FA702_10520 [QCI93939.1]
GH24
  FA702_10920 [QCI94006.1]
  FA702_06710 [QCI93276.1]
  FA702_04520 [QCI92897.1]
GH25
  FA702_11225 [QCI94058.1]
GH27+CBM51
  FA702_20140 [QCI96207.1]
GH31
  FA702_18755 [QCI95718.1]
  FA702_18695 [QCI95706.1]
GH43
  FA702_20190 [QCI95953.1]
GH43+CBMnc
  FA702_20210 [QCI96209.1]
GH51
  FA702_20155 [QCI96208.1]
GH65
  FA702_17255 [QCI95086.1]
GH68
  FA702_20925 [QCI96082.1]
  FA702_19790 [QCI95891.1]
GH74
  FA702_05930 [QCI95294.1]
GH76
  FA702_15950 [QCI94860.1]
GH84
  FA702_21275 [QCI96148.1]
  FA702_18370 [QCI95650.1]
GH95
  FA702_20150 [QCI95946.1]
GH102
  FA702_12825 [QCI95432.1]
GH103
  FA702_02080 [QCI92461.1]
GH108
  FA702_01230 [QCI92324.1]
GH130
  FA702_21655 [QCI96430.1]
  FA702_15890 [QCI94851.1]
GH146
  FA702_20135 [QCI95944.1]
GH171
  FA702_03345 [QCI92684.1]
GHnc
  FA702_18185 [QCI95616.1]
GT1
  FA702_05765 (fragment) [QCI93107.1]
  FA702_05760 (fragment) [QCI93106.1]
GT2
  FA702_16365 [QCI94934.1]
  FA702_04940 [QCI92961.1]
  FA702_13875 [QCI94522.1]
  FA702_05730 [QCI93101.1]
  FA702_13880 [QCI94523.1]
  FA702_05055 [QCI92979.1]
  FA702_07910 [QCI95319.1]
GT4
  FA702_03225 [QCI95247.1]
  FA702_14665 [QCI94645.1]
  FA702_13595 [QCI94472.1]
  FA702_08570 [QCI93607.1]
  FA702_14955 [QCI94693.1]
  FA702_03790 [QCI92759.1]
  FA702_04750 [QCI92935.1]
  FA702_08415 [QCI93578.1]
  FA702_08505 [QCI93594.1]
  FA702_16470 [QCI94953.1]
  FA702_15885 [QCI94850.1]
  FA702_05750 [QCI93105.1]
  FA702_08755 [QCI93639.1]
  FA702_04765 [QCI92937.1]
  FA702_04785 [QCI92941.1]
  FA702_05325 [QCI95283.1]
GT4+GT4+GT2
  FA702_08450 [QCI93584.1]
GT5
  FA702_13640 (GlgA) [QCI94479.1]
GT21
  FA702_05065 [QCI92981.1]
GT22
  FA702_16790 [QCI95009.1]
GT26
  FA702_05810 [QCI93115.1]
  FA702_05935 [QCI95295.1]
GT28
  FA702_15100 (MurG) [QCI94718.1]
GT35
  FA702_13655 [QCI94482.1]
GT39
  FA702_14270 [QCI94584.1]
GT51
  FA702_05275 [QCI93019.1]
  FA702_14065 [QCI94549.1]
  FA702_05700 (MtgA) [QCI93095.1]
GT119
  FA702_17315 (RodA) [QCI95096.1]
  FA702_15095 [QCI94717.1]
GT121
  FA702_08575 [QCI93608.1]
GT140
  FA702_08460 [QCI93586.1]
GTnc
  FA702_05800 [QCI93114.1]
PL5
  FA702_05795 [QCI93113.1]
CE9
  FA702_18375 (NagA) [QCI95651.1]
  FA702_21280 (NagA) [QCI96149.1]
CE20
  FA702_20270 [QCI96212.1]
CBM48+GH13
  FA702_13650 (GlgB) [QCI94481.1]
  FA702_13630 (GlgX) [QCI95449.1]
CBM50
  FA702_15830 [QCI94841.1]
  FA702_09860 [QCI93833.1]